Carbohydrate metabolism > nucleotide sugar biosynthesis > UDP-D-galacturonic acid biosynthesis > salvage biosynthesis
Oryza sativa Kitaake, MapMan bin assignment (PLAZA 5.0)

Identifier: 3.13.4.2
Parent bin: Carbohydrate metabolism > nucleotide sugar biosynthesis > UDP-D-galacturonic acid biosynthesis
Child terms with annotated genes: Carbohydrate metabolism > nucleotide sugar biosynthesis > UDP-D-galacturonic acid biosynthesis > salvage biosynthesis > galacturonokinase (1)

Carbohydrate metabolism > nucleotide sugar biosynthesis > UDP-D-galacturonic acid biosynthesis > salvage biosynthesis > galacturonokinase (1):
OsKitaake04g254800
